Urea cycle in Ceyx cyanopectus

Class: Nitrogen metabolism. Proteins placed by automatic annotation (unreviewed entries).

Other members. Genes: Otc (CEYCYA_R01755, A0A7L4N959)
